UMP biosynthesis via de novo pathway in Pseudochrobactrum asaccharolyticum

Class: Pyrimidine metabolism. Proteins placed by automatic annotation (unreviewed entries).

Sub-pathway: (S)-dihydroorotate from bicarbonate
Step 1 of 3: carbamoyl-phosphate synthase (glutamine-hydrolyzing) (EC 6.3.5.5); glutaminase (EC 3.5.1.2). Genes: carA (DFR47_104185, A0A366DXK6)
  hydrogencarbonate + L-glutamine + 2 ATP + H2O = carbamoyl phosphate + L-glutamate + 2 ADP + phosphate + 2 H(+) [RHEA:18633]
  L-glutamine + H2O = L-glutamate + NH4(+) [RHEA:15889]
Step 1 of 3: carbamoyl-phosphate synthase (glutamine-hydrolyzing) (EC 6.3.5.5); carbamoyl-phosphate synthase (ammonia) (EC 6.3.4.16). Genes: carB (DFR47_104183, A0A366DZY1)
  hydrogencarbonate + L-glutamine + 2 ATP + H2O = carbamoyl phosphate + L-glutamate + 2 ADP + phosphate + 2 H(+) [RHEA:18633]
  hydrogencarbonate + NH4(+) + 2 ATP = carbamoyl phosphate + 2 ADP + phosphate + 2 H(+) [RHEA:18029]
Step 2 of 3: aspartate carbamoyltransferase (EC 2.1.3.2). Genes: pyrB (DFR47_101771, A0A366E9Q8)
  carbamoyl phosphate + L-aspartate = N-carbamoyl-L-aspartate + phosphate + H(+) [RHEA:20013]

Sub-pathway: orotate from (S)-dihydroorotate (quinone route)
Step 1 of 1: dihydroorotate dehydrogenase (quinone) (EC 1.3.5.2). Genes: pyrD (DFR47_10175, A0A366E9N5)
  (S)-dihydroorotate + a quinone = orotate + a quinol [RHEA:30187]

Sub-pathway: UMP from orotate
Step 1 of 2: orotate phosphoribosyltransferase (EC 2.4.2.10). Genes: pyrE (DFR47_101369, A0A366EBF8)
  orotidine 5'-phosphate + diphosphate = orotate + 5-phospho-alpha-D-ribose 1-diphosphate [RHEA:10380]
Step 2 of 2: orotidine-5'-phosphate decarboxylase (EC 4.1.1.23). Genes: pyrF (DFR47_102561, A0A366E640)
  orotidine 5'-phosphate + H(+) = UMP + CO2 [RHEA:11596]
